Alternate Carbon Metabolism in Paraburkholderia sprentiae WSM5005
Subsystem of EMBL GEMs Paraburkholderia sprentiae WSM5005, a genome-scale metabolic model of Paraburkholderia sprentiae WSM5005. It holds 124 reactions and 131 genes.
The model file names no subsystems; reactions are grouped by the subsystem or pathway that their identifiers have in BiGG, VMH, KEGG or MetaCyc, so a group may be only a fragment of its pathway.

1. S-Propane-1,2-diol facilitated transport (12PPDt)
   (S)-Propane-1,2-diol [extracellular space] <=> (S)-Propane-1,2-diol [cytosol]

2. Lacaldehyde reductase (S-propane-1,2-diol forming) (LCARS), EC 1.1.1.77
   H+ + L-Lactaldehyde + NADH <=> (S)-Propane-1,2-diol + NAD+  (cytosol)
   Genes: WP_027197158.1

3. 2-dehydro-D-gluconate reductase (NADH) (2DGLCNRx)
   H+ + NADH + 2-Dehydro-D-gluconate => D-Gluconate + NAD+  (cytosol)
   Genes: WP_027197918.1

4. 5-dehydro-D-gluconate reductase (5DGLCNR), EC 1.1.1.69
   5-Dehydro-D-gluconate + H+ + NADPH <=> D-Gluconate + NADP+  (cytosol)
   Genes: WP_027194343.1

5. Gluconokinase (GNK), EC 2.7.1.12
   ATP + D-Gluconate => 6-Phospho-D-gluconate + ADP + H+  (cytosol)
   Genes: WP_027198831.1

6. 2-dehydro-D-gluconate reductase (NADPH) (2DGLCNRy), EC 1.1.1.215
   H+ + NADPH + 2-Dehydro-D-gluconate => D-Gluconate + NADP+  (cytosol)
   Genes: WP_027197918.1

7. 2hh24dd hydratase (2HH24DDH1)
   H2O + 2-Hydroxyhepta-2-4-dienedioate => 2,4-Dihydroxyhept-2-enedioate  (cytosol)
   Genes: WP_082194433.1

8. 2,4-dihydroxyhept-2-ene-1,7-dioic acid aldolase (DHEDAA), EC 4.1.2.52
   2,4-Dihydroxyhept-2-enedioate => Pyruvate + Succinic semialdehyde  (cytosol)
   Genes: WP_027199382.1

9. 2-dehydro-3-deoxy-6-phosphogalactonate aldolase (DDPGALA), EC 4.1.2.55
   2-Dehydro-3-deoxy-D-galactonate 6-phosphate <=> Glyceraldehyde 3-phosphate + Pyruvate  (cytosol)
   Genes: WP_027198870.1

10. Methylisocitrate lyase (MCITL2), EC 4.1.3.30
   Methylisocitrate <=> Pyruvate + Succinate  (cytosol)
   Genes: WP_027196285.1

11. 3-oxoacid CoA-transferase (Succinyl-CoA: 3-methylbutanoate) (OCOAT2r)
   Succinyl-CoA + 3-Methylbutanoic acid <=> Succinate + Isovaleryl-CoA  (cytosol)
   Genes: WP_027194314.1

12. 4-methyl-2-oxopentaoate dehydrogenase (ferredoxin) (VOR1b)
   4-Methyl-2-oxopentanoate + CoA + Ferredoxin (oxidized form 4:2) <=> CO2 + H+ + Isovaleryl-CoA + Ferredoxin (reduced form 4:2)  (cytosol)

13. Propanoyl-CoA: succinate CoA-transferase (PPCSCT), EC 2.8.3.1
   Propanoyl-CoA + Succinate => Propionate (n-C3:0) + Succinyl-CoA  (cytosol)
   Genes: WP_027194314.1

14. Acetate-CoA ligase (ADP-forming) (ACCOAL), EC 6.2.1.13
   ATP + CoA + Propionate (n-C3:0) => ADP + Phosphate + Propanoyl-CoA  (cytosol)
   Genes: WP_027198252.1

15. 2-methylcitrate synthase (MCITS), EC 2.3.3.5
   H2O + Oxaloacetate + Propanoyl-CoA => 2-Methylcitrate + CoA + H+  (cytosol)
   Genes: WP_071336610.1

16. 2-methylcitrate dehydratase (MCITD), EC 4.2.1.79
   2-Methylcitrate => Cis-2-Methylaconitate + H2O  (cytosol)
   Genes: WP_027194964.1

17. 2-methylisocitrate dehydratase (MICITDr), EC 4.2.1.99
   Cis-2-Methylaconitate + H2O <=> Methylisocitrate  (cytosol)
   Genes: WP_027194200.1 or WP_027194463.1 or WP_027194963.1

18. Methylmalonyl-CoA mutase (MMM2), EC 5.4.99.2
   Succinyl-CoA => (R)-Methylmalonyl-CoA  (cytosol)
   Genes: WP_027193913.1

19. Methylmalonyl-CoA epimerase (MME), EC 5.1.99.1
   (R)-Methylmalonyl-CoA <=> (S)-Methylmalonyl-CoA  (cytosol)
   Genes: WP_027194358.1

20. 3-(3-hydroxy-phenyl)propionate hydroxylase (3HPPPNH), EC 1.14.13.127
   3-(3-hydroxy-phenyl)propionate + H+ + NADH + O2 => 3-(2,3-Dihydroxyphenyl)propanoate + H2O + NAD+  (cytosol)
   Genes: WP_027195906.1

21. 2,3-dihydroxypheylpropionate 1,2-dioxygenase (HPPPNDO), EC 1.13.11.16
   3-(2,3-Dihydroxyphenyl)propanoate + O2 => H+ + 2-Hydroxy-6-oxonona-2,4-diene-1,9-dioate  (cytosol)

22. 2-hydroxy-6-ketonona-2,4-dienedioic acid hydrolase (HKNDDH), EC 3.7.1.14
   H2O + 2-Hydroxy-6-oxonona-2,4-diene-1,9-dioate => H+ + 2-Oxopent-4-enoate + Succinate  (cytosol)
   Genes: WP_027193822.1

23. 2-oxopent-4-enoate hydratase (OP4ENH), EC 4.2.1.80
   H2O + 2-Oxopent-4-enoate => 4-Hydroxy-2-oxopentanoate  (cytosol)
   Genes: WP_082194433.1

24. 4-hydroxy-2-oxopentanoate aldolase (HOPNTAL), EC 4.1.3.39
   4-Hydroxy-2-oxopentanoate => Acetaldehyde + Pyruvate  (cytosol)

25. Aldehyde dehydrogenase (acetaldehyde, NAD) (ALDD2x), EC 1.2.1.5
   Acetaldehyde + H2O + NAD+ => Acetate + 2 H+ + NADH  (cytosol)
   Genes: WP_027193940.1 or WP_027194167.1 or WP_027194410.1 or WP_027194742.1 or WP_027195245.1 or WP_027197043.1 or WP_027197779.1

26. Arabinose-5-phosphate isomerase (A5PISO), EC 5.3.1.13
   D-Ribulose 5-phosphate <=> D-Arabinose 5-phosphate  (cytosol)
   Genes: WP_034479831.1

27. N-acetylmuramate 6-phosphate hydrolase (ACM6PH), EC 4.2.1.126
   N-acetylmuramate 6-phosphate + H2O => N-Acetyl-D-glucosamine 6-phosphate + D-Lactate  (cytosol)

28. N-acetylglucosamine-6-phosphate deacetylase (AGDC), EC 3.5.1.25
   N-Acetyl-D-glucosamine 6-phosphate + H2O => Acetate + D-Glucosamine 6-phosphate  (cytosol)
   Genes: WP_027199601.1

29. N-acetylmannosamine 6-phosphate epimerase (AMANAPEr), EC 5.1.3.9
   N-Acetyl-D-mannosamine 6-phosphate <=> N-Acetyl-D-glucosamine 6-phosphate  (cytosol)

30. N-Acetylneuraminate lyase (ACNML), EC 4.1.3.3
   N-Acetylneuraminate => N-Acetyl-D-mannosamine + Pyruvate  (cytosol)

31. N-acetyl-D-mannosamine kinase (AMANK), EC 2.7.1.60
   N-Acetyl-D-mannosamine + ATP => N-Acetyl-D-mannosamine 6-phosphate + ADP + H+  (cytosol)
   Genes: WP_008921706.1 or WP_027195528.1

32. Alcohol dehydrogenase (methanol) (ALCD1), EC 1.1.1.244
   Methanol + NAD+ <=> Formaldehyde + H+ + NADH  (cytosol)
   Genes: WP_027198271.1

33. Alcohol dehydrogenase (glycerol) (ALCD19), EC 1.1.1.72
   D-Glyceraldehyde + H+ + NADH <=> Glycerol + NAD+  (cytosol)
   Genes: WP_027198271.1 or WP_027198721.1

34. Glycerol kinase (GLYK), EC 2.7.1.30
   ATP + Glycerol => ADP + Glycerol 3-phosphate + H+  (cytosol)
   Genes: WP_027198794.1

35. Glycerol-3-phosphate dehydrogenase (NADP) (G3PD2), EC 1.1.1.94
   Glycerol 3-phosphate + NADP+ <=> Dihydroxyacetone phosphate + H+ + NADPH  (cytosol)
   Genes: WP_027199580.1

36. Glycerol-3-phosphatase (G3PT), EC 3.1.3.21
   Glycerol 3-phosphate + H2O => Glycerol + Phosphate  (cytosol)
   Genes: WP_027194772.1

37. Alcohol dehydrogenase (butanol) (ALCD4), EC 1.1.1, 1.1.1.-
   NAD+ + Butanol <=> Butanal + H+ + NADH  (cytosol)
   Genes: WP_027198271.1

38. Aldehyde dehydrogenase (butanal, NAD) (ALDD4)
   Butanal + H2O + NAD+ => Butyrate (n-C4:0) + 2 H+ + NADH  (cytosol)
   Genes: WP_027194167.1

39. Aldehyde dehydrogenase (phenylacetaldehyde, NAD) (ALDD19xr), EC 1.2.1.5
   H2O + NAD+ + Phenylacetaldehyde <=> 2 H+ + NADH + Phenylacetic acid  (cytosol)
   Genes: WP_027193883.1 or WP_027194410.1 or WP_027198936.1

40. Phenylacetate-CoA ligase (PACCOAL), EC 6.2.1.30
   ATP + CoA + Phenylacetic acid => AMP + Phenylacetyl-CoA + Diphosphate  (cytosol)
   Genes: WP_027198939.1

41. Ring 1,2-phenylacetyl-CoA epoxidase (NADPH) (PACCOAE)
   H+ + NADPH + O2 + Phenylacetyl-CoA => H2O + NADP+ + Ring 1,2-epoxyphenylacetyl-CoA  (cytosol)
   Genes: (WP_027196390.1 and WP_027199099.1 and WP_027199100.1 and WP_027199101.1 and WP_027199102.1) or (WP_027199099.1 and WP_027199100.1 and WP_027199101.1 and WP_027199102.1 and WP_027199103.1)

42. Ring 1,2-epoxyphenylacetyl-CoA isomerase (oxepin-CoA forming) (REPHACCOAI)
   Ring 1,2-epoxyphenylacetyl-CoA <=> 2-oxepin-2(3H)-ylideneacetyl-CoA  (cytosol)
   Genes: WP_027198937.1

43. Oxepin-CoA hydrolase/ 3-oxo-5,6-dehydrosuberyl-CoA semialdehyde dehydrogenase (NADP+) (OXCOAHDH)
   2-oxepin-2(3H)-ylideneacetyl-CoA + 2 H2O + NADP+ => 3-oxo-5,6-dehydrosuberyl-CoA + 2 H+ + NADPH  (cytosol)
   Genes: WP_027194090.1

44. 3-oxo-5,6-dehydrosuberyl-CoA thiolase (OXDHCOAT), EC 2.3.1.223
   3-oxo-5,6-dehydrosuberyl-CoA + CoA => 2,3-dehydroadipyl-CoA + Acetyl-CoA  (cytosol)
   Genes: WP_027194036.1 and WP_027198937.1

45. 2,3-dehydroadipyl-CoA hydratase (DHACOAH), EC 4.2.1.17
   2,3-dehydroadipyl-CoA + H2O <=> (3S)-3-Hydroxyadipyl-CoA  (cytosol)
   Genes: WP_027193693.1 or WP_027196201.1 or WP_027197236.1 or WP_034478512.1

46. 3-hydroxyadipyl-CoA dehydrogenase (NAD+) (HADPCOADH3), EC 1.1.1.35
   (3S)-3-Hydroxyadipyl-CoA + NAD+ <=> H+ + NADH + 3-Oxoadipyl-CoA  (cytosol)
   Genes: WP_034478512.1

47. Allantoate amidohydrolase (ALLTAMH), EC 3.5.3.9
   Allantoate + 2 H+ + 2 H2O => CO2 + 2 Ammonium + (-)-Ureidoglycolate  (cytosol)
   Genes: WP_027195740.1

48. Altronate hydrolase (ALTRH), EC 4.2.1.7
   D-Altronate => 2-Dehydro-3-deoxy-D-gluconate + H2O  (cytosol)

49. 2-dehydro-3-deoxygluconokinase (DDGLK), EC 2.7.1.45
   2-Dehydro-3-deoxy-D-gluconate + ATP => 2-Dehydro-3-deoxy-D-gluconate 6-phosphate + ADP + H+  (cytosol)
   Genes: WP_027197600.1

50. L-fucose isomerase (ARABDI), EC 5.3.1.3
   D Arabinose <=> D-Ribulose  (cytosol)
   Genes: WP_027198059.1

51. L-arabinose isomerase (ARAI), EC 5.3.1.4
   L-Arabinose <=> L-Ribulose  (cytosol)

52. L-ribulokinase (L-ribulose) (RBK_L1), EC 2.7.1.16
   ATP + L-Ribulose => ADP + H+ + L-Ribulose 5-phosphate  (cytosol)
   Genes: WP_027198701.1

53. L-ribulose-phosphate 4-epimerase (RBP4E), EC 5.1.3.4
   L-Ribulose 5-phosphate <=> D-Xylulose 5-phosphate  (cytosol)
   Genes: WP_027194204.1

54. Arginine deiminase (ARGDr), EC 3.5.3.6
   L-Arginine + H2O => L-Citrulline + Ammonium  (cytosol)
   Genes: WP_027194646.1

55. 3,5-cyclic-nucleotide phosphodiesterase (CDGUNPD)
   H2O + Cyclic diguanosine monophosphate => H+ + 5-Phosphoguanylyl(3->5)guanosine  (cytosol)
   Genes: WP_027194260.1 or WP_027195500.1 or WP_027195598.1 or WP_027197355.1 or WP_027199566.1 or WP_027199686.1 or WP_071336634.1

56. Cytidine hydrolase (CYTDH), EC 3.2.2.8
   Cytidine + H2O => Cytosine + D-Ribose  (cytosol)
   Genes: WP_027193850.1

57. Ribokinase (RBK), EC 2.7.1.15
   ATP + D-Ribose => ADP + H+ + Alpha-D-Ribose 5-phosphate  (cytosol)
   Genes: WP_027197903.1

58. Ribose 5-phosphate phosphatase (R5PP)
   H2O + Alpha-D-Ribose 5-phosphate => Phosphate + D-Ribose  (cytosol)
   Genes: WP_027194772.1

59. Glycerol-2-phosphate phosphatase (G2PP), EC 3.1.3.19
   Glycerol 2-phosphate + H2O => Glycerol + Phosphate  (cytosol)
   Genes: WP_027198057.1

60. Galactarate dehydratase (GALCTD), EC 4.2.1.42
   D-Galactarate => 5-Dehydro-4-deoxy-D-glucarate + H2O  (cytosol)
   Genes: WP_027193879.1 or WP_027194527.1

61. 5-dehydro-4-deoxyglucarate aldolase (GLCRAL), EC 4.1.2.20
   5-Dehydro-4-deoxy-D-glucarate => 2-Hydroxy-3-oxopropanoate + Pyruvate  (cytosol)
   Genes: WP_027193884.1

62. Hydroxypyruvate isomerase (HPYRI), EC 5.3.1.22
   Hydroxypyruvate <=> 2-Hydroxy-3-oxopropanoate  (cytosol)
   Genes: WP_027197536.1

63. Tartronate semialdehyde reductase (TRSARr), EC 1.1.1.60
   2-Hydroxy-3-oxopropanoate + H+ + NADH <=> (R)-Glycerate + NAD+  (cytosol)
   Genes: WP_027193885.1 or WP_027194041.1 or WP_027197535.1

64. L-galactonate oxidoreductase (GALCTLO), EC 1.1.1.
   L-Galactonate + NAD+ => H+ + NADH + D-Tagaturonate  (cytosol)
   Genes: WP_082194474.1

65. Tagaturonate reductase (TAGURr), EC 1.1.1.58
   D-Altronate + NAD+ <=> H+ + NADH + D-Tagaturonate  (cytosol)
   Genes: WP_027194529.1

66. Galactonate dehydratase (GALCTND), EC 4.2.1.6
   D-Galactonate => 2-Dehydro-3-deoxy-D-galactonate + H2O  (cytosol)
   Genes: WP_027198777.1 or WP_027198870.1

67. 2-dehydro-3-deoxygalactonokinase (DDGALK), EC 2.7.1.58
   2-Dehydro-3-deoxy-D-galactonate + ATP => 2-Dehydro-3-deoxy-D-galactonate 6-phosphate + ADP + H+  (cytosol)
   Genes: WP_027198871.1

68. Aldose-1-epimerase (GALM2pp), EC 5.1.3.3
   Beta D-Galactose => D-Galactose  (periplasm)
   Genes: WP_027194035.1

69. A-galactosidase (melibiose) (GALS3), EC 3.2.1.22
   H2O + Melibiose => D-Galactose + D-Glucose  (cytosol)
   Genes: WP_027198042.1

70. Galactokinase (GALKr), EC 2.7.1.6
   ATP + D-Galactose <=> ADP + Alpha-D-Galactose 1-phosphate + H+  (cytosol)

71. Xylose isomerase (XYLI2), EC 5.3.1.5
   D-Glucose <=> D-Fructose  (cytosol)
   Genes: WP_027195273.1

72. Hexokinase (D-fructose:ATP) (HEX7), EC 2.7.1.4
   ATP + D-Fructose => ADP + D-Fructose 6-phosphate + H+  (cytosol)
   Genes: WP_027197600.1 or WP_027199493.1

73. D-fructose 6-phosphate phosphatase (F6PP)
   D-Fructose 6-phosphate + H2O => D-Fructose + Phosphate  (cytosol)
   Genes: WP_027194772.1

74. Mannose-6-phosphate isomerase (MAN6PI), EC 5.3.1.8
   D-Mannose 6-phosphate <=> D-Fructose 6-phosphate  (cytosol)
   Genes: WP_027198318.1

75. Glucarate dehydratase (GLCRD), EC 4.2.1.40
   D-Glucarate => 5-Dehydro-4-deoxy-D-glucarate + H2O  (cytosol)
   Genes: WP_027194833.1 or WP_027195734.1

76. Hydroxypyruvate reductase (NADH) (HPYRRx), EC 1.1.1.81
   H+ + Hydroxypyruvate + NADH => (R)-Glycerate + NAD+  (cytosol)
   Genes: WP_027194413.1 or WP_027194556.1 or WP_027197458.1 or WP_027197918.1 or WP_027199366.1 or WP_027199511.1

77. Hydroxypyruvate reductase (NADPH) (HPYRRy), EC 1.1.1.81
   H+ + Hydroxypyruvate + NADPH => (R)-Glycerate + NADP+  (cytosol)
   Genes: WP_027194413.1 or WP_027197918.1 or WP_027199511.1

78. Ketoinositol reductase (INOSR)
   Myo-Inositol + NADP+ <=> H+ + NADPH + 2-Inosose  (cytosol)
   Genes: WP_027194835.1 or WP_027198257.1

79. B-galactosidase (LACZ), EC 3.2.1.23
   H2O + Lactose => D-Galactose + D-Glucose  (cytosol)
   Genes: WP_027195969.1

80. Lactaldehyde dehydrogenase (LCADi), EC 1.2.1.22
   H2O + L-Lactaldehyde + NAD+ => 2 H+ + L-Lactate + NADH  (cytosol)
   Genes: WP_027194167.1 or WP_027197043.1 or WP_027197158.1 or WP_027198721.1

81. Malate decarboxylating oxidoreductase (decarboxylating) (MALDDH), EC 1.1.1.83
   D-Malate + NAD+ => CO2 + NADH + Pyruvate  (cytosol)
   Genes: WP_027194414.1 or WP_027195504.1

82. Phosphoglycolate phosphatase (PGLYCP), EC 3.1.3.18
   2-Phosphoglycolate + H2O => Glycolate + Phosphate  (cytosol)
   Genes: WP_027195110.1 or WP_027198944.1

83. Glycolate oxidase (GLYCTO2)
   Glycolate + Ubiquinone-8 => Glyoxylate + Ubiquinol-8  (cytosol)
   Genes: WP_027196740.1 and WP_027196741.1 and WP_027196742.1

84. Glycolate oxidase (GLYCTO3)
   Glycolate + Menaquinone 8 => Glyoxylate + Menaquinol 8  (cytosol)
   Genes: WP_027196740.1 and WP_027196741.1 and WP_027196742.1

85. Glycolate oxidase (GLYCTO4)
   2-Demethylmenaquinone 8 + Glycolate => 2-Demethylmenaquinol 8 + Glyoxylate  (cytosol)
   Genes: WP_027196740.1 and WP_027196741.1 and WP_027196742.1

86. Phosphoglucomutase (PGMT), EC 5.4.2.5
   D-Glucose 1-phosphate <=> D-Glucose 6-phosphate  (cytosol)
   Genes: WP_027195877.1 or WP_027198712.1 or WP_027198795.1

87. Alpha,alpha-trehalose-phosphate synthase (UDP-forming) (TRE6PS), EC 2.4.1.15
   D-Glucose 6-phosphate + UDPglucose => H+ + Alpha,alpha'-Trehalose 6-phosphate + UDP  (cytosol)
   Genes: WP_027197068.1

88. Trehalose-6-phosphate hydrolase (TRE6PH), EC 3.2.1.93
   H2O + Alpha,alpha'-Trehalose 6-phosphate => D-Glucose 6-phosphate + D-Glucose  (cytosol)
   Genes: WP_027194837.1 or WP_063828904.1

89. Trehalose-phosphatase (TRE6PP), EC 3.1.3.12
   H2O + Alpha,alpha'-Trehalose 6-phosphate => Phosphate + Trehalose  (cytosol)
   Genes: WP_027195123.1 or WP_027197068.1 or WP_027198321.1

90. Maltose trehalose isomerase (MTI), EC 5.4.99.16
   Trehalose <=> Maltose  (cytosol)
   Genes: WP_027194836.1 or WP_027195334.1

91. Amylomaltase (maltotriose) (AMALT1), EC 2.4.1.25
   Maltose + Maltotriose => D-Glucose + Maltotetraose  (cytosol)
   Genes: WP_027195338.1

92. Amylomaltase (maltotetraose) (AMALT2), EC 2.4.1.25
   Maltose + Maltotetraose => D-Glucose + Maltopentaose  (cytosol)
   Genes: WP_027195338.1

93. Amylomaltase (maltopentaose) (AMALT3), EC 2.4.1.25
   Maltose + Maltopentaose => D-Glucose + Maltohexaose  (cytosol)
   Genes: WP_027195338.1

94. Amylomaltase (maltohexaose) (AMALT4), EC 2.4.1.25
   Maltose + Maltohexaose => D-Glucose + Maltoheptaose  (cytosol)
   Genes: WP_027195338.1

95. Maltodextrin glucosidase (maltoheptaose) (MLTG5), EC 3.2.1.20
   H2O + Maltoheptaose => D-Glucose + Maltohexaose  (cytosol)
   Genes: WP_027194837.1 or WP_027198042.1

96. Maltodextrin glucosidase (maltohexaose) (MLTG4), EC 3.2.1.20
   H2O + Maltohexaose => D-Glucose + Maltopentaose  (cytosol)
   Genes: WP_027194837.1 or WP_027198042.1

97. Maltodextrin glucosidase (maltopentaose) (MLTG3), EC 3.2.1.74
   H2O + Maltopentaose => D-Glucose + Maltotetraose  (cytosol)
   Genes: WP_027194837.1 or WP_027198042.1

98. Maltodextrin glucosidase (maltotetraose) (MLTG2)
   H2O + Maltotetraose => D-Glucose + Maltotriose  (cytosol)
   Genes: WP_027194837.1 or WP_027198042.1

99. Maltodextrin glucosidase (maltotriose) (MLTG1), EC 3.2.1.20
   H2O + Maltotriose => D-Glucose + Maltose  (cytosol)
   Genes: WP_027194837.1 or WP_027198042.1

100. Maltooligosyltrehalose synthase (maltotetraose) (MOTS1)
   Maltotetraose => Maltosyltrehalose  (cytosol)
   Genes: WP_027195339.1

101. Maltooligosyltrehalose trehalohydrolase (maltosyltrehalose) (MOTH1)
   H2O + Maltosyltrehalose => Maltose + Trehalose  (cytosol)
   Genes: WP_027195337.1

102. Alpha,alpha-trehalase (TREH), EC 3.2.1.28
   H2O + Trehalose => 2 D-Glucose  (cytosol)
   Genes: WP_082194476.1

103. Maltooligosyltrehalose synthase (maltopentaose) (MOTS2)
   Maltopentaose => Maltotriosyltrehalose  (cytosol)
   Genes: WP_027195339.1

104. Maltooligosyltrehalose trehalohydrolase (maltotriosyltrehalose) (MOTH2)
   H2O + Maltotriosyltrehalose => Maltotriose + Trehalose  (cytosol)
   Genes: WP_027195337.1

105. Maltooligosyltrehalose synthase (maltohexaose) (MOTS3)
   Maltohexaose => Maltotetraosyltrehalose  (cytosol)
   Genes: WP_027195339.1

106. Maltooligosyltrehalose trehalohydrolase (maltotetraosyltrehalose) (MOTH3)
   H2O + Maltotetraosyltrehalose => Maltotetraose + Trehalose  (cytosol)
   Genes: WP_027195337.1

107. Maltooligosyltrehalose synthase (maltoheptaose) (MOTS4)
   Maltoheptaose => Maltopentaosyltrehalose  (cytosol)
   Genes: WP_027195339.1

108. Maltooligosyltrehalose trehalohydrolase (maltopentaosyltrehalose) (MOTH4)
   H2O + Maltopentaosyltrehalose => Maltopentaose + Trehalose  (cytosol)
   Genes: WP_027195337.1

109. Phosphomannomutase (PMANM), EC 5.4.2.8
   D-Mannose 1-phosphate <=> D-Mannose 6-phosphate  (cytosol)
   Genes: WP_027196899.1

110. Mannose 6-phosphate phosphatase (MN6PP)
   H2O + D-Mannose 6-phosphate => D-Mannose + Phosphate  (cytosol)
   Genes: WP_027194772.1

111. Hexokinase (D-mannose:ATP) (HEX4), EC 2.7.1.7
   ATP + D-Mannose => ADP + H+ + D-Mannose 6-phosphate  (cytosol)

112. Sucrose hydrolyzing enzyme (SUCR), EC 3.2.1.48
   H2O + Sucrose => D-Fructose + D-Glucose  (cytosol)
   Genes: WP_027194837.1

113. Taurine dioxygenase (TAUDO), EC 1.14.11.17
   2-Oxoglutarate + O2 + Taurine => Aminoacetaldehyde + CO2 + H+ + Sulfite + Succinate  (cytosol)
   Genes: WP_027194084.1 or WP_027195031.1

114. Alpha,alpha-trehalase (periplasm) (TREHpp), EC 3.2.1.28
   H2O + Trehalose => 2 D-Glucose  (periplasm)
   Genes: WP_027194590.1 or WP_082194475.1

115. UDPglucose 4-epimerase (UDPG4E), EC 5.1.3.2
   UDPglucose <=> UDPgalactose  (cytosol)
   Genes: WP_027193878.1 or WP_027193890.1 or WP_027195463.1 or WP_027196853.1 or WP_027196885.1 or WP_027196895.1 or WP_027199235.1

116. Uridine hydrolase (URIH), EC 3.2.2.3
   H2O + Uridine => D-Ribose + Uracil  (cytosol)
   Genes: WP_027193850.1

117. Xylose isomerase (XYLI1), EC 5.3.1.5
   D-Xylose <=> D-Xylulose  (cytosol)
   Genes: WP_027195273.1

118. Xylulokinase (XYLK), EC 2.7.1.17
   ATP + D-Xylulose => ADP + H+ + D-Xylulose 5-phosphate  (cytosol)
   Genes: WP_027198708.1

119. Formyl-CoA Transferase (FORCT), EC 2.8.3.16
   Formyl-CoA + Oxalate <=> Formate + Oxalyl-CoA  (cytosol)
   Genes: WP_027194173.1

120. Oxalyl-CoA decarboxylase (OXCDC), EC 4.1.1.8
   H+ + Oxalyl-CoA => CO2 + Formyl-CoA  (cytosol)

121. Gamma-glutamyl-gamma aminobutyric acid dehydrogenase (GGGABADr), EC 1.2.1.-
   Gamma-glutamyl-gamma-butyraldehyde + H2O + NADP+ <=> Gamma-glutamyl-gamma aminobutyric acid + 2 H+ + NADPH  (cytosol)
   Genes: WP_027197043.1

122. Gamma-glutamyl-gamma-aminobutyric acid hydrolase (GGGABAH), EC 3.5.1.94
   Gamma-glutamyl-gamma aminobutyric acid + H2O => 4-Aminobutanoate + L-Glutamate  (cytosol)
   Genes: WP_027198458.1

123. Gamma glutamyl putrescine synthase (GGPTRCS), EC 6.3.1.11
   ATP + L-Glutamate + Putrescine => ADP + Gamma-glutamyl-putrescine + H+ + Phosphate  (cytosol)
   Genes: WP_027196019.1

124. Gamma glutamyl putrescine oxidase (GGPTRCO)
   Gamma-glutamyl-putrescine + H2O + O2 => Gamma-glutamyl-gamma-butyraldehyde + Hydrogen peroxide + Ammonium  (cytosol)
   Genes: WP_027195958.1

Genes: WP_027197918.1, WP_082194433.1, WP_027195906.1, WP_027194343.1, WP_034479831.1, WP_027198252.1, WP_027199601.1, WP_027198271.1, WP_027198721.1, WP_027193883.1, WP_027194410.1, WP_027198936.1, WP_027193940.1, WP_027194167.1, WP_027194742.1, WP_027195245.1, WP_027197043.1, WP_027197779.1, WP_027195740.1, WP_027195338.1, WP_008921706.1, WP_027195528.1, WP_027198059.1, WP_027194646.1, WP_027194260.1, WP_027195500.1, WP_027195598.1, WP_027197355.1, WP_027199566.1, WP_027199686.1, WP_071336634.1, WP_027193850.1, WP_027198871.1, WP_027197600.1, WP_027198870.1, WP_027193693.1, WP_027196201.1, WP_027197236.1, WP_034478512.1, WP_027199382.1, WP_027194772.1, WP_027194173.1, WP_027198057.1, WP_027199580.1, WP_027193879.1, WP_027194527.1, WP_082194474.1, WP_027198777.1, WP_027194035.1, WP_027198042.1, WP_027198458.1, WP_027195958.1, WP_027196019.1, WP_027193884.1, WP_027194833.1, WP_027195734.1, WP_027196740.1, WP_027196741.1, WP_027196742.1, WP_027198794.1, WP_027198831.1, WP_027199493.1, WP_027193822.1, WP_027197536.1, WP_027194413.1, WP_027194556.1, WP_027197458.1, WP_027199366.1, WP_027199511.1, WP_027194835.1, WP_027198257.1, WP_027195969.1, WP_027197158.1, WP_027194414.1, WP_027195504.1, WP_027198318.1, WP_027194964.1, WP_027196285.1, WP_071336610.1, WP_027194200.1, WP_027194463.1, WP_027194963.1, WP_027194837.1, WP_027194358.1, WP_027193913.1, WP_027195337.1, WP_027195339.1, WP_027194836.1, WP_027195334.1, WP_027194314.1, WP_027194090.1, WP_027194036.1, WP_027198937.1, WP_027196390.1, WP_027199099.1, WP_027199100.1, WP_027199101.1, WP_027199102.1, WP_027199103.1, WP_027198939.1, WP_027195110.1, WP_027198944.1, WP_027195877.1, WP_027198712.1, WP_027198795.1, WP_027196899.1, WP_027197903.1, WP_027198701.1, WP_027194204.1, WP_027194529.1, WP_027194084.1, WP_027195031.1, WP_063828904.1, WP_027195123.1, WP_027197068.1, WP_027198321.1, WP_082194476.1, WP_027194590.1, WP_082194475.1, WP_027193885.1, WP_027194041.1, WP_027197535.1, WP_027193878.1, WP_027193890.1, WP_027195463.1, WP_027196853.1, WP_027196885.1, WP_027196895.1, WP_027199235.1, WP_027195273.1, WP_027198708.1